# Caprolactam degradation - Pseudonocardia autotrophica
KEGG pathway paut00930
Organism: Pseudonocardia autotrophica (Prokaryotes > Bacteria > Actinomycetota > Pseudonocardia)
Genes are placed on KEGG's reference pathway by orthology. The organism may not use every step.
Class: Metabolism > Xenobiotics biodegradation and metabolism

[Reactions]
  epsilon-Caprolactone => 6-Hydroxyhexanoic acid. epsilon-Caprolactone + H2O <=> 6-Hydroxyhexanoic acid (R03751, EC 3.1.1.17, 3.1.1.83). Catalysed by gluconolactonase: Pdca_08260; epsilon-lactone hydrolase: Pdca_39560.
  Adipyl-CoA => 5-Carboxy-2-pentenoyl-CoA. Adipyl-CoA + FAD <=> 5-Carboxy-2-pentenoyl-CoA + FADH2 (R06943, EC 1.3.99.-). Catalysed by acyl-CoA dehydrogenase: Pdca_24790.
  5-Carboxy-2-pentenoyl-CoA => (3S)-3-Hydroxyadipyl-CoA. 5-Carboxy-2-pentenoyl-CoA + H2O <=> (3S)-3-Hydroxyadipyl-CoA (R06942, EC 4.2.1.17). Catalysed by enoyl-CoA hydratase: paaG_9 (Pdca_54170), paaG_11 (Pdca_59710), Pdca_61730; 3-hydroxyacyl-CoA dehydrogenase / enoyl-CoA hydratase / 3-hydroxybutyryl-CoA epimerase: fadB_1 (Pdca_07650).
  (3S)-3-Hydroxyadipyl-CoA => 3-Oxoadipyl-CoA. (3S)-3-Hydroxyadipyl-CoA + NAD+ <=> 3-Oxoadipyl-CoA + NADH + H+ (R06941, EC 1.1.1.35). Catalysed by 3-hydroxyacyl-CoA dehydrogenase / enoyl-CoA hydratase / 3-hydroxybutyryl-CoA epimerase: fadB_1.
  Cyclohexane => Cyclohexanol. Cyclohexane + Oxygen + NADH + H+ <=> Cyclohexanol + NAD+ + H2O (R06945, EC 1.14.15.3). Catalysed by alkane 1-monooxygenase: Pdca_22380.

[Compounds on the reference map, across all species]
Cyclohexanone; Cyclohexylamine; Cyclohexanol; 2-Hydroxycyclohexan-1-one; N-(6-Aminohexanoyl)-6-aminohexanoate; epsilon-Caprolactone; 3-Oxoadipyl-CoA; 6-Aminohexanoate; Cyclohexylsulfamate; 6-Hydroxyhexan-6-olide; trans-1,2-Cyclohexanediol; 1,8-Diazacyclotetradecane-2,9-dione; Adipate semialdehyde; 6-Hydroxyhexanoic acid; Adipate; Cyclohexane-1,2-dione; epsilon-Caprolactam; Cyclohexane; N-Cyclohexylformamide; Cyclohexyl isocyanide; cis-1,2-Cyclohexanediol; Adipyl-CoA; 5-Carboxy-2-pentenoyl-CoA; (3S)-3-Hydroxyadipyl-CoA; [N-(6-Aminohexanoyl)]n; 6-Aminohexanoate cyclic oligomer

[Related pathways]
  Benzoate degradation
